CTP biosynthesis via de novo pathway in Brucella thiophenivorans

Class: Pyrimidine metabolism. Proteins placed by automatic annotation (unreviewed entries).

Sub-pathway: UDP from UMP (UMPK route)
Step 1 of 1: UMP kinase (EC 2.7.4.22). Genes: pyrH (CEV31_2594, A0A256FWZ7)
  UMP + ATP = UDP + ADP [RHEA:24400]

Sub-pathway: CTP from UDP
Step 2 of 2: CTP synthase (glutamine hydrolyzing) (EC 6.3.4.2). Genes: pyrG (CEV31_2571, A0A256FWL1)
  UTP + L-glutamine + ATP + H2O = CTP + L-glutamate + ADP + phosphate + 2 H(+) [RHEA:26426]
  L-glutamine + H2O = L-glutamate + NH4(+) [RHEA:15889]
  UTP + NH4(+) + ATP = CTP + ADP + phosphate + 2 H(+) [RHEA:16597]
